BIOMASS (hanpo-GEM): Phosphatidylinositol signaling system (part 1 of 2)
Organism: Ogataea polymorpha
198 reactions and 15 genes.

1. 4PP-IP5 pyrophosphorylation to 4,5-PP2-IP4, EC 2.7.4.21
   4-diphospho-1D-myo-inositol pentakisphosphate + ATP + 2 H+ => 4,5-bis(diphospho)-1D-myo-inositol tetrakisphosphate + ADP + H2O  (cytoplasm)
   Genes: Hanpo2_17477
   Note: Included by getModelFromHomology

2. 5-diphosphoinositol-1,2,3,4,6-pentakisphosphate synthase, EC 2.7.4.21
   ATP + H+ + myo-inositol hexakisphosphate => 5-diphospho-1D-myo-inositol pentakisphosphate + ADP  (cytoplasm)
   Genes: Hanpo2_17477
   Note: Included by getModelFromHomology

3. 6PP-IP5 pyrophosphorylation to 5,6-PP2-IP4, EC 2.7.4.21
   6-diphospho-1D-myo-inositol pentakisphosphate + ATP + 2 H+ => 5,6-bis(diphospho)-1D-myo-inositol tetrakisphosphate + ADP + H2O  (cytoplasm)
   Genes: Hanpo2_17477
   Note: Included by getModelFromHomology

4. diphosphoinositol-1,3,4,6-tetrakisphosphate synthase, EC 2.7.4.21
   ATP + 5 H+ + myo-inositol 1,3,4,5,6-pentakisphosphate + 2 phosphate => 5,6-bis(diphospho)-1D-myo-inositol tetrakisphosphate + ADP + 2 H2O  (cytoplasm)
   Genes: Hanpo2_17477
   Note: Included by getModelFromHomology

5. CDP-diacylglycerol synthase (1-16:0, 2-16:1), ER membrane, EC 2.7.7.41
   H+ + phosphatidate (1-16:0, 2-16:1) + CTP <=> diphosphate + CDP-diacylglycerol (1-16:0, 2-16:1)  (endoplasmic reticulum membrane)
   Genes: Hanpo2_80848
   Note: Included by getModelFromHomology

6. PI synthase (1-16:0, 2-16:1), ER membrane, EC 2.7.8.11
   CDP-diacylglycerol (1-16:0, 2-16:1) + myo-inositol => H+ + CMP + 1-phosphatidyl-1D-myo-inositol (1-16:0, 2-16:1)  (endoplasmic reticulum membrane)
   Genes: Hanpo2_80878
   Note: Included by getModelFromHomology

7. CDP-diacylglycerol synthase (1-16:1, 2-16:1), ER membrane, EC 2.7.7.41
   H+ + phosphatidate (1-16:1, 2-16:1) + CTP <=> diphosphate + CDP-diacylglycerol (1-16:1, 2-16:1)  (endoplasmic reticulum membrane)
   Genes: Hanpo2_80848
   Note: Included by getModelFromHomology

8. PI synthase (1-16:1, 2-16:1), ER membrane, EC 2.7.8.11
   CDP-diacylglycerol (1-16:1, 2-16:1) + myo-inositol => H+ + CMP + 1-phosphatidyl-1D-myo-inositol (1-16:1, 2-16:1)  (endoplasmic reticulum membrane)
   Genes: Hanpo2_80878
   Note: Included by getModelFromHomology

9. CDP-diacylglycerol synthase (1-18:0, 2-16:1), ER membrane, EC 2.7.7.41
   H+ + phosphatidate (1-18:0, 2-16:1) + CTP <=> diphosphate + CDP-diacylglycerol (1-18:0, 2-16:1)  (endoplasmic reticulum membrane)
   Genes: Hanpo2_80848
   Note: Included by getModelFromHomology

10. PI synthase (1-18:0, 2-16:1), ER membrane, EC 2.7.8.11
   CDP-diacylglycerol (1-18:0, 2-16:1) + myo-inositol => H+ + CMP + 1-phosphatidyl-1D-myo-inositol (1-18:0, 2-16:1)  (endoplasmic reticulum membrane)
   Genes: Hanpo2_80878
   Note: Included by getModelFromHomology

11. CDP-diacylglycerol synthase (1-18:1, 2-16:1), ER membrane, EC 2.7.7.41
   H+ + phosphatidate (1-18:1, 2-16:1) + CTP <=> diphosphate + CDP-diacylglycerol (1-18:1, 2-16:1)  (endoplasmic reticulum membrane)
   Genes: Hanpo2_80848
   Note: Included by getModelFromHomology

12. PI synthase (1-18:1, 2-16:1), ER membrane, EC 2.7.8.11
   CDP-diacylglycerol (1-18:1, 2-16:1) + myo-inositol => H+ + CMP + 1-phosphatidyl-1D-myo-inositol (1-18:1, 2-16:1)  (endoplasmic reticulum membrane)
   Genes: Hanpo2_80878
   Note: Included by getModelFromHomology

13. CDP-diacylglycerol synthase (1-16:0, 2-18:1), ER membrane, EC 2.7.7.41
   H+ + phosphatidate (1-16:0, 2-18:1) + CTP <=> diphosphate + CDP-diacylglycerol (1-16:0, 2-18:1)  (endoplasmic reticulum membrane)
   Genes: Hanpo2_80848
   Note: Included by getModelFromHomology

14. PI synthase (1-16:0, 2-18:1), ER membrane, EC 2.7.8.11
   CDP-diacylglycerol (1-16:0, 2-18:1) + myo-inositol => H+ + CMP + 1-phosphatidyl-1D-myo-inositol (1-16:0, 2-18:1)  (endoplasmic reticulum membrane)
   Genes: Hanpo2_80878
   Note: Included by getModelFromHomology

15. CDP-diacylglycerol synthase (1-16:1, 2-18:1), ER membrane, EC 2.7.7.41
   H+ + phosphatidate (1-16:1, 2-18:1) + CTP <=> diphosphate + CDP-diacylglycerol (1-16:1, 2-18:1)  (endoplasmic reticulum membrane)
   Genes: Hanpo2_80848
   Note: Included by getModelFromHomology

16. PI synthase (1-16:1, 2-18:1), ER membrane, EC 2.7.8.11
   CDP-diacylglycerol (1-16:1, 2-18:1) + myo-inositol => H+ + CMP + 1-phosphatidyl-1D-myo-inositol (1-16:1, 2-18:1)  (endoplasmic reticulum membrane)
   Genes: Hanpo2_80878
   Note: Included by getModelFromHomology

17. CDP-diacylglycerol synthase (1-18:0, 2-18:1), ER membrane, EC 2.7.7.41
   H+ + phosphatidate (1-18:0, 2-18:1) + CTP <=> diphosphate + CDP-diacylglycerol (1-18:0, 2-18:1)  (endoplasmic reticulum membrane)
   Genes: Hanpo2_80848
   Note: Included by getModelFromHomology

18. PI synthase (1-18:0, 2-18:1), ER membrane, EC 2.7.8.11
   CDP-diacylglycerol (1-18:0, 2-18:1) + myo-inositol => H+ + CMP + 1-phosphatidyl-1D-myo-inositol (1-18:0, 2-18:1)  (endoplasmic reticulum membrane)
   Genes: Hanpo2_80878
   Note: Included by getModelFromHomology

19. CDP-diacylglycerol synthase (1-18:1, 2-18:1), ER membrane, EC 2.7.7.41
   H+ + phosphatidate (1-18:1, 2-18:1) + CTP <=> diphosphate + CDP-diacylglycerol (1-18:1, 2-18:1)  (endoplasmic reticulum membrane)
   Genes: Hanpo2_80848
   Note: Included by getModelFromHomology

20. PI synthase (1-18:1, 2-18:1), ER membrane, EC 2.7.8.11
   CDP-diacylglycerol (1-18:1, 2-18:1) + myo-inositol => H+ + CMP + 1-phosphatidyl-1D-myo-inositol (1-18:1, 2-18:1)  (endoplasmic reticulum membrane)
   Genes: Hanpo2_80878
   Note: Included by getModelFromHomology

21. CDP-diacylglycerol synthase (1-16:0, 2-16:1), mitochondrial membrane, EC 2.7.7.41
   phosphatidate (1-16:0, 2-16:1) + CTP + H+ <=> diphosphate + CDP-diacylglycerol (1-16:0, 2-16:1)  (mitochondrial membrane)
   Genes: Hanpo2_80848
   Note: Included by getModelFromHomology

22. CDP-diacylglycerol synthase (1-16:1, 2-16:1), mitochondrial membrane, EC 2.7.7.41
   CTP + H+ + phosphatidate (1-16:1, 2-16:1) <=> diphosphate + CDP-diacylglycerol (1-16:1, 2-16:1)  (mitochondrial membrane)
   Genes: Hanpo2_80848
   Note: Included by getModelFromHomology

23. CDP-diacylglycerol synthase (1-18:0, 2-16:1), mitochondrial membrane, EC 2.7.7.41
   CTP + H+ + phosphatidate (1-18:0, 2-16:1) <=> diphosphate + CDP-diacylglycerol (1-18:0, 2-16:1)  (mitochondrial membrane)
   Genes: Hanpo2_80848
   Note: Included by getModelFromHomology

24. CDP-diacylglycerol synthase (1-18:1, 2-16:1), mitochondrial membrane, EC 2.7.7.41
   CTP + H+ + phosphatidate (1-18:1, 2-16:1) <=> diphosphate + CDP-diacylglycerol (1-18:1, 2-16:1)  (mitochondrial membrane)
   Genes: Hanpo2_80848
   Note: Included by getModelFromHomology

25. CDP-diacylglycerol synthase (1-16:0, 2-18:1), mitochondrial membrane, EC 2.7.7.41
   CTP + H+ + phosphatidate (1-16:0, 2-18:1) <=> diphosphate + CDP-diacylglycerol (1-16:0, 2-18:1)  (mitochondrial membrane)
   Genes: Hanpo2_80848
   Note: Included by getModelFromHomology

26. CDP-diacylglycerol synthase (1-16:1, 2-18:1), mitochondrial membrane, EC 2.7.7.41
   CTP + H+ + phosphatidate (1-16:1, 2-18:1) <=> diphosphate + CDP-diacylglycerol (1-16:1, 2-18:1)  (mitochondrial membrane)
   Genes: Hanpo2_80848
   Note: Included by getModelFromHomology

27. phosphatidylinositol 4-kinase (1-16:0, 2-16:1), vacuolar membrane, EC 2.7.1.67
   1-phosphatidyl-1D-myo-inositol (1-16:0, 2-16:1) + ATP => H+ + ADP + 1-phosphatidyl-1D-myo-inositol 4-phosphate (1-16:0, 2-16:1)  (vacuolar membrane)
   Genes: Hanpo2_13110
   Note: Included by getModelFromHomology

28. phosphatidylinositol 4-kinase (1-16:1, 2-16:1), vacuolar membrane, EC 2.7.1.67
   ATP + 1-phosphatidyl-1D-myo-inositol (1-16:1, 2-16:1) => H+ + ADP + 1-phosphatidyl-1D-myo-inositol 4-phosphate (1-16:1, 2-16:1)  (vacuolar membrane)
   Genes: Hanpo2_13110
   Note: Included by getModelFromHomology

29. phosphatidylinositol 4-kinase (1-18:0, 2-16:1), vacuolar membrane, EC 2.7.1.67
   ATP + 1-phosphatidyl-1D-myo-inositol (1-18:0, 2-16:1) => H+ + ADP + 1-phosphatidyl-1D-myo-inositol 4-phosphate (1-18:0, 2-16:1)  (vacuolar membrane)
   Genes: Hanpo2_13110
   Note: Included by getModelFromHomology

30. phosphatidylinositol 4-kinase (1-18:1, 2-16:1), vacuolar membrane, EC 2.7.1.67
   ATP + 1-phosphatidyl-1D-myo-inositol (1-18:1, 2-16:1) => H+ + ADP + 1-phosphatidyl-1D-myo-inositol 4-phosphate (1-18:1, 2-16:1)  (vacuolar membrane)
   Genes: Hanpo2_13110
   Note: Included by getModelFromHomology

31. phosphatidylinositol 4-kinase (1-16:0, 2-18:1), vacuolar membrane, EC 2.7.1.67
   ATP + 1-phosphatidyl-1D-myo-inositol (1-16:0, 2-18:1) => H+ + ADP + 1-phosphatidyl-1D-myo-inositol 4-phosphate (1-16:0, 2-18:1)  (vacuolar membrane)
   Genes: Hanpo2_13110
   Note: Included by getModelFromHomology

32. phosphatidylinositol 4-kinase (1-16:1, 2-18:1), vacuolar membrane, EC 2.7.1.67
   ATP + 1-phosphatidyl-1D-myo-inositol (1-16:1, 2-18:1) => H+ + ADP + 1-phosphatidyl-1D-myo-inositol 4-phosphate (1-16:1, 2-18:1)  (vacuolar membrane)
   Genes: Hanpo2_13110
   Note: Included by getModelFromHomology

33. phosphatidylinositol 4-kinase (1-18:0, 2-18:1), vacuolar membrane, EC 2.7.1.67
   ATP + 1-phosphatidyl-1D-myo-inositol (1-18:0, 2-18:1) => H+ + ADP + 1-phosphatidyl-1D-myo-inositol 4-phosphate (1-18:0, 2-18:1)  (vacuolar membrane)
   Genes: Hanpo2_13110
   Note: Included by getModelFromHomology

34. phosphatidylinositol 4-kinase (1-18:1, 2-18:1), vacuolar membrane, EC 2.7.1.67
   ATP + 1-phosphatidyl-1D-myo-inositol (1-18:1, 2-18:1) => H+ + ADP + 1-phosphatidyl-1D-myo-inositol 4-phosphate (1-18:1, 2-18:1)  (vacuolar membrane)
   Genes: Hanpo2_13110
   Note: Included by getModelFromHomology

35. phosphatidylinositol 4-kinase (1-16:0, 2-16:1), nucleus, EC 2.7.1.67
   ATP + 1-phosphatidyl-1D-myo-inositol (1-16:0, 2-16:1) => ADP + H+ + 1-phosphatidyl-1D-myo-inositol 4-phosphate (1-16:0, 2-16:1)  (nucleus)
   Genes: Hanpo2_15090 or Hanpo2_17481
   Note: Included by getModelFromHomology

36. PI 4-P 5-kinase (1-16:0, 2-16:1), nucleus, EC 2.7.1.68
   ATP + 1-phosphatidyl-1D-myo-inositol 4-phosphate (1-16:0, 2-16:1) => ADP + H+ + 1-phosphatidyl-1D-myo-inositol 4,5-bisphosphate (1-16:0, 2-16:1)  (nucleus)
   Genes: Hanpo2_45305
   Note: Included by getModelFromHomology

37. PI 4,5-P2 phospholipase C (1-16:0, 2-16:1), nucleus, EC 3.1.4.11
   H2O + 1-phosphatidyl-1D-myo-inositol 4,5-bisphosphate (1-16:0, 2-16:1) => 1D-myo-inositol 1,4,5-trisphosphate + H+ + diglyceride (1-16:0, 2-16:1)  (nucleus)
   Genes: Hanpo2_101240
   Note: Included by getModelFromHomology

38. inositol-1,4,5-triphosphate 6-kinase, nucleus, EC 2.7.1.151
   1D-myo-inositol 1,4,5-trisphosphate + ATP + H+ => 1D-myo-inositol 1,4,5,6-tetrakisphosphate + ADP  (nucleus)
   Genes: Hanpo2_15319
   Note: Included by getModelFromHomology

39. inositol-1,4,5,6- tetrakisphosphate 3-kinase, nucleus, EC 2.7.1.151
   1D-myo-inositol 1,4,5,6-tetrakisphosphate + ATP + H+ => ADP + myo-inositol 1,3,4,5,6-pentakisphosphate  (nucleus)
   Genes: Hanpo2_15319
   Note: Included by getModelFromHomology

40. inositol-1,4,5-trisphosphate 3-kinase, nucleus, EC 2.7.1.151
   1D-myo-inositol 1,4,5-trisphosphate + ATP + H+ => 1D-myo-inositol 1,3,4,5-tetrakisphosphate + ADP  (nucleus)
   Genes: Hanpo2_15319
   Note: Included by getModelFromHomology

41. inositol-1,3,4,5-triphosphate 6-kinase, nucleus, EC 2.7.1.151
   1D-myo-inositol 1,3,4,5-tetrakisphosphate + ATP + H+ => ADP + myo-inositol 1,3,4,5,6-pentakisphosphate  (nucleus)
   Genes: Hanpo2_15319
   Note: Included by getModelFromHomology

42. phosphatidylinositol 4-kinase (1-16:1, 2-16:1), nucleus, EC 2.7.1.67
   ATP + 1-phosphatidyl-1D-myo-inositol (1-16:1, 2-16:1) => ADP + H+ + 1-phosphatidyl-1D-myo-inositol 4-phosphate (1-16:1, 2-16:1)  (nucleus)
   Genes: Hanpo2_15090 or Hanpo2_17481
   Note: Included by getModelFromHomology

43. PI 4-P 5-kinase (1-16:1, 2-16:1), nucleus, EC 2.7.1.68
   ATP + 1-phosphatidyl-1D-myo-inositol 4-phosphate (1-16:1, 2-16:1) => ADP + H+ + 1-phosphatidyl-1D-myo-inositol 4,5-bisphosphate (1-16:1, 2-16:1)  (nucleus)
   Genes: Hanpo2_45305
   Note: Included by getModelFromHomology

44. PI 4,5-P2 phospholipase C (1-16:1, 2-16:1), nucleus, EC 3.1.4.11
   H2O + 1-phosphatidyl-1D-myo-inositol 4,5-bisphosphate (1-16:1, 2-16:1) => 1D-myo-inositol 1,4,5-trisphosphate + H+ + diglyceride (1-16:1, 2-16:1)  (nucleus)
   Genes: Hanpo2_101240
   Note: Included by getModelFromHomology

45. phosphatidylinositol 4-kinase (1-18:0, 2-16:1), nucleus, EC 2.7.1.67
   ATP + 1-phosphatidyl-1D-myo-inositol (1-18:0, 2-16:1) => ADP + H+ + 1-phosphatidyl-1D-myo-inositol 4-phosphate (1-18:0, 2-16:1)  (nucleus)
   Genes: Hanpo2_15090 or Hanpo2_17481
   Note: Included by getModelFromHomology

46. PI 4-P 5-kinase (1-18:0, 2-16:1), nucleus, EC 2.7.1.68
   ATP + 1-phosphatidyl-1D-myo-inositol 4-phosphate (1-18:0, 2-16:1) => ADP + H+ + 1-phosphatidyl-1D-myo-inositol 4,5-bisphosphate (1-18:0, 2-16:1)  (nucleus)
   Genes: Hanpo2_45305
   Note: Included by getModelFromHomology

47. PI 4,5-P2 phospholipase C (1-18:0, 2-16:1), nucleus, EC 3.1.4.11
   H2O + 1-phosphatidyl-1D-myo-inositol 4,5-bisphosphate (1-18:0, 2-16:1) => 1D-myo-inositol 1,4,5-trisphosphate + H+ + diglyceride (1-18:0, 2-16:1)  (nucleus)
   Genes: Hanpo2_101240
   Note: Included by getModelFromHomology

48. phosphatidylinositol 4-kinase (1-18:1, 2-16:1), nucleus, EC 2.7.1.67
   ATP + 1-phosphatidyl-1D-myo-inositol (1-18:1, 2-16:1) => ADP + H+ + 1-phosphatidyl-1D-myo-inositol 4-phosphate (1-18:1, 2-16:1)  (nucleus)
   Genes: Hanpo2_15090 or Hanpo2_17481
   Note: Included by getModelFromHomology

49. PI 4-P 5-kinase (1-18:1, 2-16:1), nucleus, EC 2.7.1.68
   ATP + 1-phosphatidyl-1D-myo-inositol 4-phosphate (1-18:1, 2-16:1) => ADP + H+ + 1-phosphatidyl-1D-myo-inositol 4,5-bisphosphate (1-18:1, 2-16:1)  (nucleus)
   Genes: Hanpo2_45305
   Note: Included by getModelFromHomology

50. PI 4,5-P2 phospholipase C (1-18:1, 2-16:1), nucleus, EC 3.1.4.11
   H2O + 1-phosphatidyl-1D-myo-inositol 4,5-bisphosphate (1-18:1, 2-16:1) => 1D-myo-inositol 1,4,5-trisphosphate + H+ + diglyceride (1-18:1, 2-16:1)  (nucleus)
   Genes: Hanpo2_101240
   Note: Included by getModelFromHomology

51. phosphatidylinositol 4-kinase (1-16:0, 2-18:1), nucleus, EC 2.7.1.67
   ATP + 1-phosphatidyl-1D-myo-inositol (1-16:0, 2-18:1) => ADP + H+ + 1-phosphatidyl-1D-myo-inositol 4-phosphate (1-16:0, 2-18:1)  (nucleus)
   Genes: Hanpo2_15090 or Hanpo2_17481
   Note: Included by getModelFromHomology

52. PI 4-P 5-kinase (1-16:0, 2-18:1), nucleus, EC 2.7.1.68
   ATP + 1-phosphatidyl-1D-myo-inositol 4-phosphate (1-16:0, 2-18:1) => ADP + H+ + 1-phosphatidyl-1D-myo-inositol 4,5-bisphosphate (1-16:0, 2-18:1)  (nucleus)
   Genes: Hanpo2_45305
   Note: Included by getModelFromHomology

53. PI 4,5-P2 phospholipase C (1-16:0, 2-18:1), nucleus, EC 3.1.4.11
   H2O + 1-phosphatidyl-1D-myo-inositol 4,5-bisphosphate (1-16:0, 2-18:1) => 1D-myo-inositol 1,4,5-trisphosphate + H+ + diglyceride (1-16:0, 2-18:1)  (nucleus)
   Genes: Hanpo2_101240
   Note: Included by getModelFromHomology

54. phosphatidylinositol 4-kinase (1-16:1, 2-18:1), nucleus, EC 2.7.1.67
   ATP + 1-phosphatidyl-1D-myo-inositol (1-16:1, 2-18:1) => ADP + H+ + 1-phosphatidyl-1D-myo-inositol 4-phosphate (1-16:1, 2-18:1)  (nucleus)
   Genes: Hanpo2_15090 or Hanpo2_17481
   Note: Included by getModelFromHomology

55. PI 4-P 5-kinase (1-16:1, 2-18:1), nucleus, EC 2.7.1.68
   ATP + 1-phosphatidyl-1D-myo-inositol 4-phosphate (1-16:1, 2-18:1) => ADP + H+ + 1-phosphatidyl-1D-myo-inositol 4,5-bisphosphate (1-16:1, 2-18:1)  (nucleus)
   Genes: Hanpo2_45305
   Note: Included by getModelFromHomology

56. PI 4,5-P2 phospholipase C (1-16:1, 2-18:1), nucleus, EC 3.1.4.11
   H2O + 1-phosphatidyl-1D-myo-inositol 4,5-bisphosphate (1-16:1, 2-18:1) => 1D-myo-inositol 1,4,5-trisphosphate + H+ + diglyceride (1-16:1, 2-18:1)  (nucleus)
   Genes: Hanpo2_101240
   Note: Included by getModelFromHomology

57. phosphatidylinositol 4-kinase (1-18:0, 2-18:1), nucleus, EC 2.7.1.67
   ATP + 1-phosphatidyl-1D-myo-inositol (1-18:0, 2-18:1) => ADP + H+ + 1-phosphatidyl-1D-myo-inositol 4-phosphate (1-18:0, 2-18:1)  (nucleus)
   Genes: Hanpo2_15090 or Hanpo2_17481
   Note: Included by getModelFromHomology

58. PI 4-P 5-kinase (1-18:0, 2-18:1), nucleus, EC 2.7.1.68
   ATP + 1-phosphatidyl-1D-myo-inositol 4-phosphate (1-18:0, 2-18:1) => ADP + H+ + 1-phosphatidyl-1D-myo-inositol 4,5-bisphosphate (1-18:0, 2-18:1)  (nucleus)
   Genes: Hanpo2_45305
   Note: Included by getModelFromHomology

59. PI 4,5-P2 phospholipase C (1-18:0, 2-18:1), nucleus, EC 3.1.4.11
   H2O + 1-phosphatidyl-1D-myo-inositol 4,5-bisphosphate (1-18:0, 2-18:1) => 1D-myo-inositol 1,4,5-trisphosphate + H+ + diglyceride (1-18:0, 2-18:1)  (nucleus)
   Genes: Hanpo2_101240
   Note: Included by getModelFromHomology

60. phosphatidylinositol 4-kinase (1-18:1, 2-18:1), nucleus, EC 2.7.1.67
   ATP + 1-phosphatidyl-1D-myo-inositol (1-18:1, 2-18:1) => ADP + H+ + 1-phosphatidyl-1D-myo-inositol 4-phosphate (1-18:1, 2-18:1)  (nucleus)
   Genes: Hanpo2_15090 or Hanpo2_17481
   Note: Included by getModelFromHomology

61. PI 4-P 5-kinase (1-18:1, 2-18:1), nucleus, EC 2.7.1.68
   ATP + 1-phosphatidyl-1D-myo-inositol 4-phosphate (1-18:1, 2-18:1) => ADP + H+ + 1-phosphatidyl-1D-myo-inositol 4,5-bisphosphate (1-18:1, 2-18:1)  (nucleus)
   Genes: Hanpo2_45305
   Note: Included by getModelFromHomology

62. PI 4,5-P2 phospholipase C (1-18:1, 2-18:1), nucleus, EC 3.1.4.11
   H2O + 1-phosphatidyl-1D-myo-inositol 4,5-bisphosphate (1-18:1, 2-18:1) => 1D-myo-inositol 1,4,5-trisphosphate + H+ + diglyceride (1-18:1, 2-18:1)  (nucleus)
   Genes: Hanpo2_101240
   Note: Included by getModelFromHomology

63. PI 3-P 5-kinase (1-16:0, 2-16:1), vacuolar membrane, EC 2.7.1.150
   ATP + 1-phosphatidyl-1D-myo-inositol 3-phosphate (1-16:0, 2-16:1) => H+ + ADP + 1-phosphatidyl-1D-myo-inositol 3,5-bisphosphate (1-16:0, 2-16:1)  (vacuolar membrane)
   Genes: Hanpo2_14446
   Note: Included by getModelFromHomology

64. PI 3-P 5-kinase (1-16:1, 2-16:1), vacuolar membrane, EC 2.7.1.150
   ATP + 1-phosphatidyl-1D-myo-inositol 3-phosphate (1-16:1, 2-16:1) => H+ + ADP + 1-phosphatidyl-1D-myo-inositol 3,5-bisphosphate (1-16:1, 2-16:1)  (vacuolar membrane)
   Genes: Hanpo2_14446
   Note: Included by getModelFromHomology

65. PI 3-P 5-kinase (1-18:0, 2-16:1), vacuolar membrane, EC 2.7.1.150
   ATP + 1-phosphatidyl-1D-myo-inositol 3-phosphate (1-18:0, 2-16:1) => H+ + ADP + 1-phosphatidyl-1D-myo-inositol 3,5-bisphosphate (1-18:0, 2-16:1)  (vacuolar membrane)
   Genes: Hanpo2_14446
   Note: Included by getModelFromHomology

66. PI 3-P 5-kinase (1-18:1, 2-16:1), vacuolar membrane, EC 2.7.1.150
   ATP + 1-phosphatidyl-1D-myo-inositol 3-phosphate (1-18:1, 2-16:1) => H+ + ADP + 1-phosphatidyl-1D-myo-inositol 3,5-bisphosphate (1-18:1, 2-16:1)  (vacuolar membrane)
   Genes: Hanpo2_14446
   Note: Included by getModelFromHomology

67. PI 3-P 5-kinase (1-16:0, 2-18:1), vacuolar membrane, EC 2.7.1.150
   ATP + 1-phosphatidyl-1D-myo-inositol 3-phosphate (1-16:0, 2-18:1) => H+ + ADP + 1-phosphatidyl-1D-myo-inositol 3,5-bisphosphate (1-16:0, 2-18:1)  (vacuolar membrane)
   Genes: Hanpo2_14446
   Note: Included by getModelFromHomology

68. PI 3-P 5-kinase (1-16:1, 2-18:1), vacuolar membrane, EC 2.7.1.150
   ATP + 1-phosphatidyl-1D-myo-inositol 3-phosphate (1-16:1, 2-18:1) => H+ + ADP + 1-phosphatidyl-1D-myo-inositol 3,5-bisphosphate (1-16:1, 2-18:1)  (vacuolar membrane)
   Genes: Hanpo2_14446
   Note: Included by getModelFromHomology

69. PI 3-P 5-kinase (1-18:0, 2-18:1), vacuolar membrane, EC 2.7.1.150
   ATP + 1-phosphatidyl-1D-myo-inositol 3-phosphate (1-18:0, 2-18:1) => H+ + ADP + 1-phosphatidyl-1D-myo-inositol 3,5-bisphosphate (1-18:0, 2-18:1)  (vacuolar membrane)
   Genes: Hanpo2_14446
   Note: Included by getModelFromHomology

70. PI 3-P 5-kinase (1-18:1, 2-18:1), vacuolar membrane, EC 2.7.1.150
   ATP + 1-phosphatidyl-1D-myo-inositol 3-phosphate (1-18:1, 2-18:1) => H+ + ADP + 1-phosphatidyl-1D-myo-inositol 3,5-bisphosphate (1-18:1, 2-18:1)  (vacuolar membrane)
   Genes: Hanpo2_14446
   Note: Included by getModelFromHomology

71. PI 4,5-P2 phospholipase C (1-16:0, 2-16:1), cytoplasm, EC 3.1.4.11
   H2O + 1-phosphatidyl-1D-myo-inositol 4,5-bisphosphate (1-16:0, 2-16:1) => H+ + diglyceride (1-16:0, 2-16:1) + 1D-myo-inositol 1,4,5-trisphosphate  (cytoplasm)
   Genes: Hanpo2_101240
   Note: Included by getModelFromHomology

72. PI 4,5-P2 phospholipase C (1-16:1, 2-16:1), cytoplasm, EC 3.1.4.11
   H2O + 1-phosphatidyl-1D-myo-inositol 4,5-bisphosphate (1-16:1, 2-16:1) => H+ + 1D-myo-inositol 1,4,5-trisphosphate + diglyceride (1-16:1, 2-16:1)  (cytoplasm)
   Genes: Hanpo2_101240
   Note: Included by getModelFromHomology

73. PI 4,5-P2 phospholipase C (1-18:0, 2-16:1), cytoplasm, EC 3.1.4.11
   H2O + 1-phosphatidyl-1D-myo-inositol 4,5-bisphosphate (1-18:0, 2-16:1) => H+ + 1D-myo-inositol 1,4,5-trisphosphate + diglyceride (1-18:0, 2-16:1)  (cytoplasm)
   Genes: Hanpo2_101240
   Note: Included by getModelFromHomology

74. PI 4,5-P2 phospholipase C (1-18:1, 2-16:1), cytoplasm, EC 3.1.4.11
   H2O + 1-phosphatidyl-1D-myo-inositol 4,5-bisphosphate (1-18:1, 2-16:1) => H+ + 1D-myo-inositol 1,4,5-trisphosphate + diglyceride (1-18:1, 2-16:1)  (cytoplasm)
   Genes: Hanpo2_101240
   Note: Included by getModelFromHomology

75. PI 4,5-P2 phospholipase C (1-16:0, 2-18:1), cytoplasm, EC 3.1.4.11
   H2O + 1-phosphatidyl-1D-myo-inositol 4,5-bisphosphate (1-16:0, 2-18:1) => H+ + 1D-myo-inositol 1,4,5-trisphosphate + diglyceride (1-16:0, 2-18:1)  (cytoplasm)
   Genes: Hanpo2_101240
   Note: Included by getModelFromHomology

76. PI 4,5-P2 phospholipase C (1-16:1, 2-18:1), cytoplasm, EC 3.1.4.11
   H2O + 1-phosphatidyl-1D-myo-inositol 4,5-bisphosphate (1-16:1, 2-18:1) => H+ + 1D-myo-inositol 1,4,5-trisphosphate + diglyceride (1-16:1, 2-18:1)  (cytoplasm)
   Genes: Hanpo2_101240
   Note: Included by getModelFromHomology

77. PI 4,5-P2 phospholipase C (1-18:0, 2-18:1), cytoplasm, EC 3.1.4.11
   H2O + 1-phosphatidyl-1D-myo-inositol 4,5-bisphosphate (1-18:0, 2-18:1) => H+ + 1D-myo-inositol 1,4,5-trisphosphate + diglyceride (1-18:0, 2-18:1)  (cytoplasm)
   Genes: Hanpo2_101240
   Note: Included by getModelFromHomology

78. PI 4,5-P2 phospholipase C (1-18:1, 2-18:1), cytoplasm, EC 3.1.4.11
   H2O + 1-phosphatidyl-1D-myo-inositol 4,5-bisphosphate (1-18:1, 2-18:1) => H+ + 1D-myo-inositol 1,4,5-trisphosphate + diglyceride (1-18:1, 2-18:1)  (cytoplasm)
   Genes: Hanpo2_101240
   Note: Included by getModelFromHomology

79. PI 3-P phosphatase (1-16:0, 2-16:1), ER membrane, EC 3.1.3.-
   H2O + 1-phosphatidyl-1D-myo-inositol 3-phosphate (1-16:0, 2-16:1) => phosphate + 1-phosphatidyl-1D-myo-inositol (1-16:0, 2-16:1)  (endoplasmic reticulum membrane)
   Genes: Hanpo2_82309
   Note: Included by getModelFromHomology

80. PI 3-P phosphatase (1-16:1, 2-16:1), ER membrane, EC 3.1.3.-
   H2O + 1-phosphatidyl-1D-myo-inositol 3-phosphate (1-16:1, 2-16:1) => phosphate + 1-phosphatidyl-1D-myo-inositol (1-16:1, 2-16:1)  (endoplasmic reticulum membrane)
   Genes: Hanpo2_82309
   Note: Included by getModelFromHomology

81. PI 3-P phosphatase (1-18:0, 2-16:1), ER membrane, EC 3.1.3.-
   H2O + 1-phosphatidyl-1D-myo-inositol 3-phosphate (1-18:0, 2-16:1) => phosphate + 1-phosphatidyl-1D-myo-inositol (1-18:0, 2-16:1)  (endoplasmic reticulum membrane)
   Genes: Hanpo2_82309
   Note: Included by getModelFromHomology

82. PI 3-P phosphatase (1-18:1, 2-16:1), ER membrane, EC 3.1.3.-
   H2O + 1-phosphatidyl-1D-myo-inositol 3-phosphate (1-18:1, 2-16:1) => phosphate + 1-phosphatidyl-1D-myo-inositol (1-18:1, 2-16:1)  (endoplasmic reticulum membrane)
   Genes: Hanpo2_82309
   Note: Included by getModelFromHomology

83. PI 3-P phosphatase (1-16:0, 2-18:1), ER membrane, EC 3.1.3.-
   H2O + 1-phosphatidyl-1D-myo-inositol 3-phosphate (1-16:0, 2-18:1) => phosphate + 1-phosphatidyl-1D-myo-inositol (1-16:0, 2-18:1)  (endoplasmic reticulum membrane)
   Genes: Hanpo2_82309
   Note: Included by getModelFromHomology

84. PI 3-P phosphatase (1-16:1, 2-18:1), ER membrane, EC 3.1.3.-
   H2O + 1-phosphatidyl-1D-myo-inositol 3-phosphate (1-16:1, 2-18:1) => phosphate + 1-phosphatidyl-1D-myo-inositol (1-16:1, 2-18:1)  (endoplasmic reticulum membrane)
   Genes: Hanpo2_82309
   Note: Included by getModelFromHomology

85. PI 3-P phosphatase (1-18:0, 2-18:1), ER membrane, EC 3.1.3.-
   H2O + 1-phosphatidyl-1D-myo-inositol 3-phosphate (1-18:0, 2-18:1) => phosphate + 1-phosphatidyl-1D-myo-inositol (1-18:0, 2-18:1)  (endoplasmic reticulum membrane)
   Genes: Hanpo2_82309
   Note: Included by getModelFromHomology

86. PI 3-P phosphatase (1-18:1, 2-18:1), ER membrane, EC 3.1.3.-
   H2O + 1-phosphatidyl-1D-myo-inositol 3-phosphate (1-18:1, 2-18:1) => phosphate + 1-phosphatidyl-1D-myo-inositol (1-18:1, 2-18:1)  (endoplasmic reticulum membrane)
   Genes: Hanpo2_82309
   Note: Included by getModelFromHomology

87. PI 3-P phosphatase (1-16:0, 2-16:1), Golgi membrane, EC 3.1.3.-
   H2O + 1-phosphatidyl-1D-myo-inositol 3-phosphate (1-16:0, 2-16:1) => phosphate + 1-phosphatidyl-1D-myo-inositol (1-16:0, 2-16:1)  (Golgi membrane)
   Genes: Hanpo2_82309
   Note: Included by getModelFromHomology

88. phosphatidylinositol 4-kinase (1-16:0, 2-16:1), Golgi membrane, EC 2.7.1.67
   1-phosphatidyl-1D-myo-inositol (1-16:0, 2-16:1) + ATP => H+ + ADP + 1-phosphatidyl-1D-myo-inositol 4-phosphate (1-16:0, 2-16:1)  (Golgi membrane)
   Genes: (Hanpo2_101073 and Hanpo2_15090) or Hanpo2_17481
   Note: Included by getModelFromHomology

89. PI 4-P phosphatase (1-16:0, 2-16:1), Golgi membrane, EC 3.1.3.-
   H2O + 1-phosphatidyl-1D-myo-inositol 4-phosphate (1-16:0, 2-16:1) => phosphate + 1-phosphatidyl-1D-myo-inositol (1-16:0, 2-16:1)  (Golgi membrane)
   Genes: Hanpo2_82309
   Note: Included by getModelFromHomology

90. PI 3-P phosphatase (1-16:1, 2-16:1), Golgi membrane, EC 3.1.3.-
   H2O + 1-phosphatidyl-1D-myo-inositol 3-phosphate (1-16:1, 2-16:1) => phosphate + 1-phosphatidyl-1D-myo-inositol (1-16:1, 2-16:1)  (Golgi membrane)
   Genes: Hanpo2_82309
   Note: Included by getModelFromHomology

91. phosphatidylinositol 4-kinase (1-16:1, 2-16:1), Golgi membrane, EC 2.7.1.67
   ATP + 1-phosphatidyl-1D-myo-inositol (1-16:1, 2-16:1) => H+ + ADP + 1-phosphatidyl-1D-myo-inositol 4-phosphate (1-16:1, 2-16:1)  (Golgi membrane)
   Genes: (Hanpo2_101073 and Hanpo2_15090) or Hanpo2_17481
   Note: Included by getModelFromHomology

92. PI 4-P phosphatase (1-16:1, 2-16:1), Golgi membrane, EC 3.1.3.-
   H2O + 1-phosphatidyl-1D-myo-inositol 4-phosphate (1-16:1, 2-16:1) => phosphate + 1-phosphatidyl-1D-myo-inositol (1-16:1, 2-16:1)  (Golgi membrane)
   Genes: Hanpo2_82309
   Note: Included by getModelFromHomology

93. PI 3-P phosphatase (1-18:0, 2-16:1), Golgi membrane, EC 3.1.3.-
   H2O + 1-phosphatidyl-1D-myo-inositol 3-phosphate (1-18:0, 2-16:1) => phosphate + 1-phosphatidyl-1D-myo-inositol (1-18:0, 2-16:1)  (Golgi membrane)
   Genes: Hanpo2_82309
   Note: Included by getModelFromHomology

94. phosphatidylinositol 4-kinase (1-18:0, 2-16:1), Golgi membrane, EC 2.7.1.67
   ATP + 1-phosphatidyl-1D-myo-inositol (1-18:0, 2-16:1) => H+ + ADP + 1-phosphatidyl-1D-myo-inositol 4-phosphate (1-18:0, 2-16:1)  (Golgi membrane)
   Genes: (Hanpo2_101073 and Hanpo2_15090) or Hanpo2_17481
   Note: Included by getModelFromHomology

95. PI 4-P phosphatase (1-18:0, 2-16:1), Golgi membrane, EC 3.1.3.-
   H2O + 1-phosphatidyl-1D-myo-inositol 4-phosphate (1-18:0, 2-16:1) => phosphate + 1-phosphatidyl-1D-myo-inositol (1-18:0, 2-16:1)  (Golgi membrane)
   Genes: Hanpo2_82309
   Note: Included by getModelFromHomology

96. PI 3-P phosphatase (1-18:1, 2-16:1), Golgi membrane, EC 3.1.3.-
   H2O + 1-phosphatidyl-1D-myo-inositol 3-phosphate (1-18:1, 2-16:1) => phosphate + 1-phosphatidyl-1D-myo-inositol (1-18:1, 2-16:1)  (Golgi membrane)
   Genes: Hanpo2_82309
   Note: Included by getModelFromHomology

97. phosphatidylinositol 4-kinase (1-18:1, 2-16:1), Golgi membrane, EC 2.7.1.67
   ATP + 1-phosphatidyl-1D-myo-inositol (1-18:1, 2-16:1) => H+ + ADP + 1-phosphatidyl-1D-myo-inositol 4-phosphate (1-18:1, 2-16:1)  (Golgi membrane)
   Genes: (Hanpo2_101073 and Hanpo2_15090) or Hanpo2_17481
   Note: Included by getModelFromHomology

98. PI 4-P phosphatase (1-18:1, 2-16:1), Golgi membrane, EC 3.1.3.-
   H2O + 1-phosphatidyl-1D-myo-inositol 4-phosphate (1-18:1, 2-16:1) => phosphate + 1-phosphatidyl-1D-myo-inositol (1-18:1, 2-16:1)  (Golgi membrane)
   Genes: Hanpo2_82309
   Note: Included by getModelFromHomology

99. PI 3-P phosphatase (1-16:0, 2-18:1), Golgi membrane, EC 3.1.3.-
   H2O + 1-phosphatidyl-1D-myo-inositol 3-phosphate (1-16:0, 2-18:1) => phosphate + 1-phosphatidyl-1D-myo-inositol (1-16:0, 2-18:1)  (Golgi membrane)
   Genes: Hanpo2_82309
   Note: Included by getModelFromHomology

100. phosphatidylinositol 4-kinase (1-16:0, 2-18:1), Golgi membrane, EC 2.7.1.67
   ATP + 1-phosphatidyl-1D-myo-inositol (1-16:0, 2-18:1) => H+ + ADP + 1-phosphatidyl-1D-myo-inositol 4-phosphate (1-16:0, 2-18:1)  (Golgi membrane)
   Genes: (Hanpo2_101073 and Hanpo2_15090) or Hanpo2_17481
   Note: Included by getModelFromHomology

101. PI 4-P phosphatase (1-16:0, 2-18:1), Golgi membrane, EC 3.1.3.-
   H2O + 1-phosphatidyl-1D-myo-inositol 4-phosphate (1-16:0, 2-18:1) => phosphate + 1-phosphatidyl-1D-myo-inositol (1-16:0, 2-18:1)  (Golgi membrane)
   Genes: Hanpo2_82309
   Note: Included by getModelFromHomology

102. PI 3-P phosphatase (1-16:1, 2-18:1), Golgi membrane, EC 3.1.3.-
   H2O + 1-phosphatidyl-1D-myo-inositol 3-phosphate (1-16:1, 2-18:1) => phosphate + 1-phosphatidyl-1D-myo-inositol (1-16:1, 2-18:1)  (Golgi membrane)
   Genes: Hanpo2_82309
   Note: Included by getModelFromHomology

103. phosphatidylinositol 4-kinase (1-16:1, 2-18:1), Golgi membrane, EC 2.7.1.67
   ATP + 1-phosphatidyl-1D-myo-inositol (1-16:1, 2-18:1) => H+ + ADP + 1-phosphatidyl-1D-myo-inositol 4-phosphate (1-16:1, 2-18:1)  (Golgi membrane)
   Genes: (Hanpo2_101073 and Hanpo2_15090) or Hanpo2_17481
   Note: Included by getModelFromHomology

104. PI 4-P phosphatase (1-16:1, 2-18:1), Golgi membrane, EC 3.1.3.-
   H2O + 1-phosphatidyl-1D-myo-inositol 4-phosphate (1-16:1, 2-18:1) => phosphate + 1-phosphatidyl-1D-myo-inositol (1-16:1, 2-18:1)  (Golgi membrane)
   Genes: Hanpo2_82309
   Note: Included by getModelFromHomology

105. PI 3-P phosphatase (1-18:0, 2-18:1), Golgi membrane, EC 3.1.3.-
   H2O + 1-phosphatidyl-1D-myo-inositol 3-phosphate (1-18:0, 2-18:1) => phosphate + 1-phosphatidyl-1D-myo-inositol (1-18:0, 2-18:1)  (Golgi membrane)
   Genes: Hanpo2_82309
   Note: Included by getModelFromHomology

106. phosphatidylinositol 4-kinase (1-18:0, 2-18:1), Golgi membrane, EC 2.7.1.67
   ATP + 1-phosphatidyl-1D-myo-inositol (1-18:0, 2-18:1) => H+ + ADP + 1-phosphatidyl-1D-myo-inositol 4-phosphate (1-18:0, 2-18:1)  (Golgi membrane)
   Genes: (Hanpo2_101073 and Hanpo2_15090) or Hanpo2_17481
   Note: Included by getModelFromHomology

107. PI 4-P phosphatase (1-18:0, 2-18:1), Golgi membrane, EC 3.1.3.-
   H2O + 1-phosphatidyl-1D-myo-inositol 4-phosphate (1-18:0, 2-18:1) => phosphate + 1-phosphatidyl-1D-myo-inositol (1-18:0, 2-18:1)  (Golgi membrane)
   Genes: Hanpo2_82309
   Note: Included by getModelFromHomology